Urea cycle in Cognatishimia maritima

Class: Nitrogen metabolism. Proteins placed by automatic annotation (unreviewed entries).

Sub-pathway: L-ornithine and urea from L-arginine
Step 1 of 1: arginase (EC 3.5.3.1). Genes: SAMN04488044_0166 (A0A1M5I2L5)
  L-arginine + H2O = urea + L-ornithine [RHEA:20569]
